Organism: Pandoraea sputorum. Proteins placed by automatic annotation (unreviewed entries).

Sub-pathway: glutathione from L-cysteine and L-glutamate
Step 1 of 2: glutamate--cysteine ligase (EC 6.3.2.2). Genes: gshA (SAMEA4530655_01930, A0A239SI11)
  L-cysteine + L-glutamate + ATP = gamma-L-glutamyl-L-cysteine + ADP + phosphate + H(+) [RHEA:13285]
Step 2 of 2: glutathione synthase (EC 6.3.2.3). Genes: gshB (SAMEA4530655_00481, A0A239S8G6)
  gamma-L-glutamyl-L-cysteine + glycine + ATP = glutathione + ADP + phosphate + H(+) [RHEA:13557]

Pathway: glutathione biosynthesis (sulfur metabolism) in Pandoraea sputorum.
